A KEGG organism pathway
Organism: Aminithiophilus ramosus (Prokaryotes > Bacteria > Synergistota > Aminithiophilus)
Genes are placed on KEGG's reference pathway by orthology. The organism may not use every step.

## Reaction sequence 1 (genes listed for only part of it)
Step 1: Pyruvate => (R)-2-Methylmalate. Reaction R07399. No gene is listed for this step.
Step 2: (R)-2-Methylmalate <=> 2-Methylmaleate. (R)-2-Methylmalate <=> 2-Methylmaleate + H2O (R03896, EC 4.2.1.35). Catalysed by 3-isopropylmalate/(R)-2-methylmalate dehydratase large subunit: KAR29_04620, KAR29_05975; 3-isopropylmalate/(R)-2-methylmalate dehydratase small subunit: KAR29_04615, leuD (KAR29_05980), KAR29_05990.
Step 3: 2-Methylmaleate <=> D-erythro-3-Methylmalate. 2-Methylmaleate + H2O <=> D-erythro-3-Methylmalate (R03898, EC 4.2.1.35). Catalysed by 3-isopropylmalate/(R)-2-methylmalate dehydratase large subunit: KAR29_04620, KAR29_05975; 3-isopropylmalate/(R)-2-methylmalate dehydratase small subunit: KAR29_04615, leuD, KAR29_05990.
Step 4: D-erythro-3-Methylmalate <=> 2-Oxobutanoate. 2-Oxobutanoate + CO2 + NADH + H+ <=> D-erythro-3-Methylmalate + NAD+ (R00994, EC 1.1.1.85). Catalysed by 3-isopropylmalate dehydrogenase: KAR29_04610.

## Further reactions
* Pyruvate => (S)-2-Acetolactate. (S)-2-Acetolactate + CO2 <=> 2 Pyruvate (R00226, EC 2.2.1.6). Catalysed by acetolactate synthase I/II/III large subunit: KAR29_12450, KAR29_13765, ilvB (KAR29_00110), KAR29_06055; acetolactate synthase I/III small subunit: ilvN (KAR29_00095).

This pathway is C5-Branched dibasic acid metabolism - Aminithiophilus ramosus.
KEGG pathway aram00660
Class: Metabolism > Carbohydrate metabolism
